Organism: Dioscorea dumetorum
Source: MapMan bin assignment (PLAZA 5.0)

Cargo-receptor (4):
DDU888G0068 DDU521G0107 DDU535G0006 DDU473G0004

Cargo-receptor docking complex (4):
DDU727G0020, DDU512G0055, DDU728G0013, DDU739G0112

Receptor monoubiquitination (6):
DDU689G0291, DDU693G0106, DDU285G0018, DDU509G0216, DDU407G0530, DDU512G0367

Receptor polyubiquitination (3):
DDU244G0009 DDU314G0139 DDU550G0605

Receptor export (6):
DDU305G0025 DDU272G0165 DDU305G0019 DDU272G0531 DDU506G0312 DDU305G0007

MapMan bin: Protein translocation > peroxisome > importomer translocation system
Identifier: 23.4.1
Parent bin: Protein translocation > peroxisome
Child terms with annotated genes: Protein translocation > peroxisome > importomer translocation system > cargo-receptor system (4); Protein translocation > peroxisome > importomer translocation system > cargo-receptor docking complex (4); Protein translocation > peroxisome > importomer translocation system > receptor monoubiquitination system (6); Protein translocation > peroxisome > importomer translocation system > receptor polyubiquitination system (3); Protein translocation > peroxisome > importomer translocation system > receptor export system (6)
